A KEGG organism pathway
Organism: Corynebacterium glutamicum ATCC 13032 (Bielefeld) (Prokaryotes > Bacteria > Actinomycetota > Corynebacterium)
Derived from the reference map by orthology, which does not show that the pathway is active here.

Reactions
  D-Glucose 1-phosphate => dTDP-glucose. dTTP + D-Glucose 1-phosphate <=> Diphosphate + dTDP-glucose (R02328, EC 2.7.7.24). Catalysed by glucose-1-phosphate thymidylyltransferase: rmlA1 (cg0401).
  dTDP-glucose => dTDP-4-oxo-6-deoxy-D-glucose. dTDP-glucose <=> dTDP-4-oxo-6-deoxy-D-glucose + H2O (R06513, EC 4.2.1.46). Catalysed by dTDP-glucose 4,6-dehydratase: rmlB1 (cg0403).

Compounds on the reference map, across all species
D-Glucose 1-phosphate; dTDP-glucose; dTDP-4-amino-4,6-dideoxy-D-glucose; Acarbose; dTDP-4-oxo-6-deoxy-D-glucose; Validamycin A; 2-epi-5-epi-Valiolone; 2-epi-5-epi-Valiolone 7-phosphate; 5-epi-Valiolone 7-phosphate; 5-epi-Valiolone; 2-Keto-5-epi-valiolone; Valienone; Valienone 7-phosphate; Salbostatin; Cetoniacytone A; Validoxylamine A; alpha-D-Sedoheptulopyranose 7-phosphate; Acarbose 7IV-phosphate; 5-epi-Valiolol 7-phosphate; 1-epi-Valienol 7-phosphate; 1,7-Diphospho-1-epi-valienol; NDP-1-epi-valienol 7-phosphate; dTDP-acarviose-7-phosphate; 1-epi-Valienol 1-phosphate; NDP-1-epi-valienol; Salbostatin 6'-phosphate; Validamine 7-phosphate; Validone 7-phosphate; Validoxylamine A 7'-phosphate; 2-Amino-5-epi-valiolone; 2-Aminovalienone; Cetoniacytone B; Validamycin B; Valienol 1-phosphate; GDP-valienol; Valienol 7-phosphate

Name of this pathway: Acarbose and validamycin biosynthesis - Corynebacterium glutamicum ATCC 13032 (Bielefeld)
KEGG pathway cgb00525
Class: Metabolism > Biosynthesis of other secondary metabolites

Related pathways
  Pentose phosphate pathway; Amino sugar and nucleotide sugar metabolism
